Organism: Candidatus Manganitrophus noduliformans. Proteins placed by automatic annotation (unreviewed entries).

Other members. Genes: MNODULE_06730 (A0A7X6DNN5)

Pathway: proteasomal Pup-dependent pathway (protein degradation) in Candidatus Manganitrophus noduliformans.
